farnesene biosynthesis

Organism: Prunus persica
Source: PpersicaCyc enzyme list, placed on PMN pathways by enzyme name (computationally predicted pathway/genome database)

Reactions in order:
1. (2E,6E)-farnesyl diphosphate => (E,E)-α-farnesene + diphosphate (EC 4.2.3.46; RXN-8574)
   enzyme: (E,E)-alpha-farnesene synthase, encoded by Prupe.3G234400, Prupe.4G125200, Prupe.4G125300, Prupe.4G125500, Prupe.3G234300, Prupe.4G126400, Prupe.4G029900, Prupe.3G234500, Prupe.4G126600
2. (2E,6E)-farnesyl diphosphate => (E)-β-farnesene + diphosphate (EC 4.2.3.47; RXN-8422)
   enzyme: (E)-beta-farnesene synthase, encoded by Prupe.4G125200, Prupe.4G125300, Prupe.4G125500, Prupe.4G126400, Prupe.4G029900, Prupe.4G126600
3. (2E,6E)-farnesyl diphosphate => (Z,E)-α-farnesene + diphosphate (EC 4.2.3; RXN-8931)
   no enzyme is linked to this step in the database
   follows step 1

Genes (9): Prupe.3G234400, Prupe.4G125200, Prupe.4G125300, Prupe.4G125500, Prupe.3G234300, Prupe.4G126400, Prupe.4G029900, Prupe.3G234500, Prupe.4G126600

Identifier: PWY-5725
Pathway class: Generation of Precursor Metabolites and Energy; Sesquiterpenoid Biosynthesis
Linked pathways: (2E,6E)-farnesyl diphosphate -> trans, trans-farnesyl diphosphate biosynthesis
Evidence in the reference record: experimental
References: PMID 15918888

Summary (from the reference record of this pathway):
Farnesenes are a group of closely related sesquiterpenoids and occur as α- and β- isomers. The α-farnesene can exist in four isomeric forms, (E,E)-α-farnesene, (E,Z), (Z,Z), and (Z,E)-α-farnesene, of these, the most abundant one is (E,E)-alpha;-farnesene. (E,E)-α-farnesene is produced by a number of plant tissues in response to herbivory, wounding, pathogen and general defense [PMID 15896363] and it is emitted as an attractant in codling moth and is a sex pheromone in mice [PMID 1798765]. There is also evidence for differential levels of α-farnesene emissions from the flowers of various ecotypes of Arabidopsis, but it is unclear whether this is the E,E or E,Z form of the compound [PMID 15918888]. (E)-β-farnesene is regarded as an alarm pheromone of aphids and wild potato (S. barthaultii) releases this compound from its trichomes as a defense against aphids. This compound can also be detected in the set of volatiles emitted from Arabidopsis flowers [PMID 15918888]. Biosynthesis of (E,E)-α-farnesene has been extensively studied in apples as they result in a serious physiological condition called scald, affecting the commercial aspects of fruit storage and saleability [PMID 14740213]. Accumulation of (E,E)-α-farnesene is in the the epidermal and hypodermal cell layers of fruits, and high levels are reported in the epicuticular coating of scald-susceptible apples during the first weeks of storage [PMID 14740213]. Farnesenes are synthesized via the mevalonate pathway I through trans, trans-farnesyl diphosphate biosynthesis and the final rate limiting enzyme (farnesene synthase) converts (2E,6E)-farnesyl diphosphate into farnesene.
